Purine salvage in Lentilitoribacter Alg239-R112

Genome GCF_900537175.1 (Alphaproteobacteria); 3 of 5 orthologous groups present.

- XapA, Purine nucleoside phosphorylase (COG0005; EC 2.4.2.1): G3W54_RS17070 (WP_162654524.1, 263 aa)
  (1) a purine D-ribonucleoside + phosphate = a purine nucleobase + alpha-D-ribose 1-phosphate. (2) a purine 2'-deoxy-D-ribonucleoside + phosphate = a purine nucleobase + 2-deoxy-alpha-D-ribose 1-phosphate
- Apt, Adenine/guanine phosphoribosyltransferases (COG0503; EC 2.4.2.7): G3W54_RS07105 (WP_162652390.1, 163 aa), G3W54_RS08800 (WP_162652697.1, 180 aa)
  AMP + diphosphate = 5-phospho-alpha-D-ribose 1-diphosphate + adenine
- HptA, Hypoxanthine-guanine phosphoribosyltransferase (COG0634; EC 2.4.2.8): G3W54_RS11490 (WP_162653676.1, 183 aa)
  IMP + diphosphate = hypoxanthine + 5-phospho-alpha-D-ribose 1-diphosphate
Not found in this genome: DeoD (COG0813), Hpt1 (COG2236)
